# Cellular respiration > oxidative phosphorylation > ATP synthase complex > assembly > chaperone (ATP10)

Organism: Pisum sativum
Source: MapMan bin assignment (PLAZA 5.0)

Genes assigned to this bin (1):
- Psat5g252440

Identifier: 2.4.6.3.1
Parent bin: Cellular respiration > oxidative phosphorylation > ATP synthase complex > assembly
